A KEGG organism pathway
Organism: Micromonospora profundi (Prokaryotes > Bacteria > Actinomycetota > Micromonospora)
Genes are placed on KEGG's reference pathway by orthology. The organism may not use every step.
Only part of this genome's gene assignments is listed here.

Reaction sequence 1 (genes listed for only part of it):
1) Acetyl-CoA <=> Malonyl-CoA. ATP + Acetyl-CoA + HCO3- <=> ADP + Orthophosphate + Malonyl-CoA (R00742, EC 6.4.1.2). Catalysed by acetyl-CoA carboxylase, biotin carboxylase subunit: Q3V37_06760, Q3V37_22765; acetyl-CoA carboxylase biotin carboxyl carrier protein: Q3V37_11665, Q3V37_22770; acetyl-CoA/propionyl-CoA/long-chain acyl-CoA carboxylase, biotin carboxylase, biotin carboxyl carrier protein: Q3V37_02860.
2) Malonyl-CoA => Malonyl-[acyl-carrier protein]. Malonyl-CoA + Acyl-carrier protein <=> CoA + Malonyl-[acyl-carrier protein] (R01626, EC 2.3.1.39). Catalysed by [acyl-carrier-protein] S-malonyltransferase: Q3V37_14465.
3) From the substrate of step 1: Acetyl-CoA => Acetyl-[acyl-carrier protein]. Reaction R01624.
4) Acetyl-[acyl-carrier protein] + Malonyl-[acyl-carrier protein] => Acetoacetyl-[acp]. Acetyl-[acyl-carrier protein] + Malonyl-[acyl-carrier protein] <=> Acetoacetyl-[acp] + CO2 + Acyl-carrier protein (R04355, EC 2.3.1.179). Catalysed by 3-oxoacyl-[acyl-carrier-protein] synthase II: fabF (Q3V37_14450), Q3V37_18270, Q3V37_18285.
  Alternative to steps 3-4: Acetyl-CoA + Malonyl-[acyl-carrier protein] => Acetoacetyl-[acp]. Acetyl-CoA + Malonyl-[acyl-carrier protein] <=> Acetoacetyl-[acp] + CoA + CO2 (R10707, EC 2.3.1.180). Catalysed by 3-oxoacyl-[acyl-carrier-protein] synthase III: Q3V37_00980, Q3V37_03720, Q3V37_14460.

Further reactions:
  Acetoacetyl-[acp] <=> (3R)-3-Hydroxybutanoyl-[acyl-carrier protein]. (3R)-3-Hydroxybutanoyl-[acyl-carrier protein] + NADP+ <=> Acetoacetyl-[acp] + NADPH + H+ (R04533, EC 1.1.1.100). Catalysed by 3-oxoacyl-[acyl-carrier protein] reductase: fabG (Q3V37_00990), Q3V37_03495, Q3V37_06105, fabG (Q3V37_12045), Q3V37_12500, Q3V37_13640, Q3V37_16750, fabG (Q3V37_18250), Q3V37_19070, Q3V37_26125, Q3V37_28090.
  (3R)-3-Hydroxybutanoyl-[acyl-carrier protein] <=> But-2-enoyl-[acyl-carrier protein]. (3R)-3-Hydroxybutanoyl-[acyl-carrier protein] <=> But-2-enoyl-[acyl-carrier protein] + H2O (R04428, EC 4.2.1.59). Catalysed by 3-hydroxyacyl-[acyl-carrier-protein] dehydratase: Q3V37_00995, Q3V37_01000, Q3V37_18255, Q3V37_18260.
  Butyryl-[acp] + Malonyl-[acyl-carrier protein] => 3-Oxohexanoyl-[acp]. Butyryl-[acp] + Malonyl-[acyl-carrier protein] <=> 3-Oxohexanoyl-[acp] + CO2 + Acyl-carrier protein (R04952, EC 2.3.1.179). Catalysed by 3-oxoacyl-[acyl-carrier-protein] synthase II: fabF, Q3V37_18270, Q3V37_18285.
  3-Oxohexanoyl-[acp] <=> (3R)-3-Hydroxyhexanoyl-[acyl-carrier protein]. (3R)-3-Hydroxyhexanoyl-[acyl-carrier protein] + NADP+ <=> 3-Oxohexanoyl-[acp] + NADPH + H+ (R04953, EC 1.1.1.100). Catalysed by 3-oxoacyl-[acyl-carrier protein] reductase: fabG, Q3V37_03495, Q3V37_06105, Q3V37_12500, Q3V37_13640, Q3V37_16750, Q3V37_19070, Q3V37_26125, Q3V37_28090.
  (3R)-3-Hydroxyhexanoyl-[acyl-carrier protein] <=> trans-Hex-2-enoyl-[acp]. (3R)-3-Hydroxyhexanoyl-[acyl-carrier protein] <=> trans-Hex-2-enoyl-[acp] + H2O (R04954, EC 4.2.1.59). Catalysed by 3-hydroxyacyl-[acyl-carrier-protein] dehydratase: Q3V37_00995, Q3V37_01000, Q3V37_18255, Q3V37_18260.
  Hexanoyl-[acp] + Malonyl-[acyl-carrier protein] => 3-Oxooctanoyl-[acp]. Hexanoyl-[acp] + Malonyl-[acyl-carrier protein] <=> 3-Oxooctanoyl-[acp] + CO2 + Acyl-carrier protein (R04957, EC 2.3.1.179). Catalysed by 3-oxoacyl-[acyl-carrier-protein] synthase II: fabF, Q3V37_18270, Q3V37_18285.
  3-Oxooctanoyl-[acp] <=> (3R)-3-Hydroxyoctanoyl-[acyl-carrier protein]. (3R)-3-Hydroxyoctanoyl-[acyl-carrier protein] + NADP+ <=> 3-Oxooctanoyl-[acp] + NADPH + H+ (R04536, EC 1.1.1.100). Catalysed by 3-oxoacyl-[acyl-carrier protein] reductase: fabG, Q3V37_03495, Q3V37_06105, Q3V37_12500, Q3V37_13640, Q3V37_16750, Q3V37_19070, Q3V37_26125, Q3V37_28090.
  (3R)-3-Hydroxyoctanoyl-[acyl-carrier protein] <=> trans-Oct-2-enoyl-[acp]. (3R)-3-Hydroxyoctanoyl-[acyl-carrier protein] <=> trans-Oct-2-enoyl-[acp] + H2O (R04537, EC 4.2.1.59). Catalysed by 3-hydroxyacyl-[acyl-carrier-protein] dehydratase: Q3V37_00995, Q3V37_01000, Q3V37_18255, Q3V37_18260.
  Octanoyl-[acp] + Malonyl-[acyl-carrier protein] => 3-Oxodecanoyl-[acp]. Octanoyl-[acp] + Malonyl-[acyl-carrier protein] <=> 3-Oxodecanoyl-[acp] + CO2 + Acyl-carrier protein (R04960, EC 2.3.1.179). Catalysed by 3-oxoacyl-[acyl-carrier-protein] synthase II: fabF, Q3V37_18270, Q3V37_18285.
  3-Oxodecanoyl-[acp] <=> (3R)-3-Hydroxydecanoyl-[acyl-carrier protein]. (3R)-3-Hydroxydecanoyl-[acyl-carrier protein] + NADP+ <=> 3-Oxodecanoyl-[acp] + NADPH (R04534, EC 1.1.1.100). Catalysed by 3-oxoacyl-[acyl-carrier protein] reductase: fabG, Q3V37_03495, Q3V37_06105, Q3V37_12500, Q3V37_13640, Q3V37_16750, Q3V37_19070, Q3V37_26125, Q3V37_28090.
  (3R)-3-Hydroxydecanoyl-[acyl-carrier protein] <=> trans-Dec-2-enoyl-[acp]. (3R)-3-Hydroxydecanoyl-[acyl-carrier protein] <=> trans-Dec-2-enoyl-[acp] + H2O (R04535, EC 4.2.1.59). Catalysed by 3-hydroxyacyl-[acyl-carrier-protein] dehydratase: Q3V37_00995, Q3V37_01000, Q3V37_18255, Q3V37_18260.
  Decanoyl-[acp] + Malonyl-[acyl-carrier protein] => 3-Oxododecanoyl-[acp]. Decanoyl-[acp] + Malonyl-[acyl-carrier protein] <=> 3-Oxododecanoyl-[acp] + CO2 + Acyl-carrier protein (R04963, EC 2.3.1.179). Catalysed by 3-oxoacyl-[acyl-carrier-protein] synthase II: fabF, Q3V37_18270, Q3V37_18285.
  3-Oxododecanoyl-[acp] <=> (3R)-3-Hydroxydodecanoyl-[acyl-carrier protein]. (3R)-3-Hydroxydodecanoyl-[acyl-carrier protein] + NADP+ <=> 3-Oxododecanoyl-[acp] + NADPH + H+ (R04964, EC 1.1.1.100). Catalysed by 3-oxoacyl-[acyl-carrier protein] reductase: fabG, Q3V37_03495, Q3V37_06105, Q3V37_12500, Q3V37_13640, Q3V37_16750, Q3V37_19070, Q3V37_26125, Q3V37_28090.
  (3R)-3-Hydroxydodecanoyl-[acyl-carrier protein] <=> trans-Dodec-2-enoyl-[acp]. (3R)-3-Hydroxydodecanoyl-[acyl-carrier protein] <=> trans-Dodec-2-enoyl-[acp] + H2O (R04965, EC 4.2.1.59). Catalysed by 3-hydroxyacyl-[acyl-carrier-protein] dehydratase: Q3V37_00995, Q3V37_01000, Q3V37_18255, Q3V37_18260.
  Dodecanoyl-[acyl-carrier protein] + Malonyl-[acyl-carrier protein] => 3-Oxotetradecanoyl-[acp]. Dodecanoyl-[acyl-carrier protein] + Malonyl-[acyl-carrier protein] <=> 3-Oxotetradecanoyl-[acp] + CO2 + Acyl-carrier protein (R04726, EC 2.3.1.179). Catalysed by 3-oxoacyl-[acyl-carrier-protein] synthase II: fabF, Q3V37_18270, Q3V37_18285.
  3-Oxotetradecanoyl-[acp] <=> (3R)-3-Hydroxytetradecanoyl-[acyl-carrier protein]. (3R)-3-Hydroxytetradecanoyl-[acyl-carrier protein] + NADP+ <=> 3-Oxotetradecanoyl-[acp] + NADPH + H+ (R04566, EC 1.1.1.100). Catalysed by 3-oxoacyl-[acyl-carrier protein] reductase: fabG, Q3V37_03495, Q3V37_06105, Q3V37_12500, Q3V37_13640, Q3V37_16750, Q3V37_19070, Q3V37_26125, Q3V37_28090.
  (3R)-3-Hydroxytetradecanoyl-[acyl-carrier protein] <=> trans-Tetradec-2-enoyl-[acp]. (3R)-3-Hydroxytetradecanoyl-[acyl-carrier protein] <=> trans-Tetradec-2-enoyl-[acp] + H2O (R04568, EC 4.2.1.59). Catalysed by 3-hydroxyacyl-[acyl-carrier-protein] dehydratase: Q3V37_00995, Q3V37_01000, Q3V37_18255, Q3V37_18260.
  Tetradecanoyl-[acp] + Malonyl-[acyl-carrier protein] => 3-Oxohexadecanoyl-[acp]. Tetradecanoyl-[acp] + Malonyl-[acyl-carrier protein] <=> 3-Oxohexadecanoyl-[acp] + CO2 + Acyl-carrier protein (R04968, EC 2.3.1.179). Catalysed by 3-oxoacyl-[acyl-carrier-protein] synthase II: fabF, Q3V37_18270, Q3V37_18285.
  3-Oxohexadecanoyl-[acp] <=> (3R)-3-Hydroxypalmitoyl-[acyl-carrier protein]. (3R)-3-Hydroxypalmitoyl-[acyl-carrier protein] + NADP+ <=> 3-Oxohexadecanoyl-[acp] + NADPH + H+ (R04543, EC 1.1.1.100). Catalysed by 3-oxoacyl-[acyl-carrier protein] reductase: fabG, Q3V37_03495, Q3V37_06105, Q3V37_12500, Q3V37_13640, Q3V37_16750, Q3V37_19070, Q3V37_26125, Q3V37_28090.
  (3R)-3-Hydroxypalmitoyl-[acyl-carrier protein] <=> trans-Hexadec-2-enoyl-[acp]. (3R)-3-Hydroxypalmitoyl-[acyl-carrier protein] <=> trans-Hexadec-2-enoyl-[acp] + H2O (R04544, EC 4.2.1.59). Catalysed by 3-hydroxyacyl-[acyl-carrier-protein] dehydratase: Q3V37_00995, Q3V37_01000, Q3V37_18255, Q3V37_18260.
  Hexadecanoic acid => Palmitoyl-CoA. ATP + Hexadecanoic acid + CoA <=> AMP + Palmitoyl-CoA + Diphosphate (R01280, EC 6.2.1.3). Catalysed by long-chain-fatty-acid---CoA ligase: Q3V37_09755, Q3V37_15605, Q3V37_16095, Q3V37_18310.
  Acyl-[acyl-carrier protein] + Malonyl-[acyl-carrier protein] => 3-Oxoacyl-[acyl-carrier protein]. Acyl-[acyl-carrier protein] + Malonyl-[acyl-carrier protein] <=> 3-Oxoacyl-[acyl-carrier protein] + CO2 + Acyl-carrier protein (R02768, EC 2.3.1.179). Catalysed by 3-oxoacyl-[acyl-carrier-protein] synthase II: fabF, Q3V37_18270, Q3V37_18285.
  3-Oxoacyl-[acyl-carrier protein] <=> (3R)-3-Hydroxyacyl-[acyl-carrier protein]. (3R)-3-Hydroxyacyl-[acyl-carrier protein] + NADP+ <=> 3-Oxoacyl-[acyl-carrier protein] + NADPH + H+ (R02767, EC 1.1.1.100). Catalysed by 3-oxoacyl-[acyl-carrier protein] reductase: fabG, Q3V37_03495, Q3V37_06105, Q3V37_12500, Q3V37_13640, Q3V37_16750, Q3V37_19070, Q3V37_26125, Q3V37_28090.
  (3R)-3-Hydroxyacyl-[acyl-carrier protein] <=> trans-2,3-Dehydroacyl-[acyl-carrier protein]. (3R)-3-Hydroxyacyl-[acyl-carrier protein] <=> trans-2,3-Dehydroacyl-[acyl-carrier protein] + H2O (R10208, EC 4.2.1.59). Catalysed by 3-hydroxyacyl-[acyl-carrier-protein] dehydratase: Q3V37_00995, Q3V37_01000, Q3V37_18255, Q3V37_18260.
  Hexadecanoyl-[acp] + Malonyl-[acyl-carrier protein] => 3-Oxostearoyl-[acp]. Hexadecanoyl-[acp] + Malonyl-[acyl-carrier protein] <=> 3-Oxostearoyl-[acp] + Acyl-carrier protein + CO2 (R07762, EC 2.3.1.179). Catalysed by 3-oxoacyl-[acyl-carrier-protein] synthase II: fabF, Q3V37_18270, Q3V37_18285.
  3-Oxostearoyl-[acp] <=> (3R)-3-Hydroxyoctadecanoyl-[acyl-carrier protein]. 3-Oxostearoyl-[acp] + NADPH + H+ <=> (3R)-3-Hydroxyoctadecanoyl-[acyl-carrier protein] + NADP+ (R07763, EC 1.1.1.100). Catalysed by 3-oxoacyl-[acyl-carrier protein] reductase: fabG, Q3V37_03495, Q3V37_06105, Q3V37_12500, Q3V37_13640, Q3V37_16750, Q3V37_19070, Q3V37_26125, Q3V37_28090.
  (3R)-3-Hydroxyoctadecanoyl-[acyl-carrier protein] <=> (2E)-Octadecenoyl-[acp]. (3R)-3-Hydroxyoctadecanoyl-[acyl-carrier protein] <=> (2E)-Octadecenoyl-[acp] + H2O (R07764, EC 2.3.1.-, 4.2.1.-). Catalysed by 3-hydroxyacyl-[acyl-carrier-protein] dehydratase: Q3V37_00995, Q3V37_01000, Q3V37_18255, Q3V37_18260.
  Octadecanoyl-[acyl-carrier protein] => Oleoyl-[acyl-carrier protein]. Octadecanoyl-[acyl-carrier protein] + 2 Reduced ferredoxin + Oxygen + 2 H+ <=> Oleoyl-[acyl-carrier protein] + 2 Oxidized ferredoxin + 2 H2O (R03370, EC 1.14.19.2). Catalysed by acyl-[acyl-carrier protein] desaturase: Q3V37_26855.
  Hexadecanoyl-[acp] => Hexadecenoyl-[acyl-carrier protein]. Hexadecanoyl-[acp] + 2 Reduced ferredoxin + Oxygen + 2 H+ <=> Hexadecenoyl-[acyl-carrier protein] + 2 Oxidized ferredoxin + 2 H2O (R08161, EC 1.14.19.2). Catalysed by acyl-[acyl-carrier protein] desaturase: Q3V37_26855.
  Long-chain fatty acid => Long-chain acyl-CoA. ATP + Long-chain fatty acid + CoA <=> AMP + Diphosphate + Long-chain acyl-CoA (R00390, EC 6.2.1.3). Catalysed by long-chain-fatty-acid---CoA ligase: Q3V37_09755, Q3V37_15605, Q3V37_16095, Q3V37_18310.

The pathway described above: Fatty acid biosynthesis - Micromonospora profundi
KEGG pathway mprn00061
Class: Metabolism > Lipid metabolism

Modules complete in this genome:
  beta-Oxidation, acyl-CoA synthesis (M00086)
